Glycolysis in Henningerozyma blattae CBS 6284

Class: Carbohydrate degradation. Proteins placed by automatic annotation (unreviewed entries).

Sub-pathway: D-glyceraldehyde 3-phosphate and glycerone phosphate from D-glucose
Step 1 of 4: hexokinase (EC 2.7.1.1). Genes: TBLA0E00110 (TBLA_0E00110, I2H3X2), TBLA0I03540 (TBLA_0I03540, I2H9F5)
  a D-hexose + ATP = a D-hexose 6-phosphate + ADP + H(+) [RHEA:22740]
  D-fructose + ATP = D-fructose 6-phosphate + ADP + H(+) [RHEA:16125]
Step 2 of 4: glucose-6-phosphate isomerase (EC 5.3.1.9). Genes: TBLA0H03640 (TBLA_0H03640, I2H8E4)
  alpha-D-glucose 6-phosphate = beta-D-fructose 6-phosphate [RHEA:11816]
Step 3 of 4: 6-phosphofructokinase (EC 2.7.1.11). Genes: TBLA0B05760 (TBLA_0B05760, I2GZ51), TBLA0G01660 (TBLA_0G01660, I2H6V8)
  beta-D-fructose 6-phosphate + ATP = beta-D-fructose 1,6-bisphosphate + ADP + H(+) [RHEA:16109]
Step 4 of 4: fructose-bisphosphate aldolase (EC 4.1.2.13). Genes: TBLA0G01820 (TBLA_0G01820, I2H6X3), TBLA0H02680 (TBLA_0H02680, I2H850)
  beta-D-fructose 1,6-bisphosphate = D-glyceraldehyde 3-phosphate + dihydroxyacetone phosphate [RHEA:14729]

Sub-pathway: D-glyceraldehyde 3-phosphate from glycerone phosphate
Step 1 of 1: triose-phosphate isomerase (EC 5.3.1.1). Genes: TBLA0I02040 (TBLA_0I02040, I2H910)
  D-glyceraldehyde 3-phosphate = dihydroxyacetone phosphate [RHEA:18585]

Sub-pathway: pyruvate from D-glyceraldehyde 3-phosphate
Step 1 of 5: glyceraldehyde-3-phosphate dehydrogenase (phosphorylating) (EC 1.2.1.12); glyceraldehyde-3-phosphate dehydrogenase (NAD(P)(+)) (phosphorylating) (EC 1.2.1.59). Genes: TBLA0B07730 (TBLA_0B07730, I2GZN7), TBLA0H02450 (TBLA_0H02450, I2H827)
  D-glyceraldehyde 3-phosphate + phosphate + NAD(+) = (2R)-3-phospho-glyceroyl phosphate + NADH + H(+) [RHEA:10300]
Step 3 of 5: phosphoglycerate mutase (2,3-diphosphoglycerate-dependent) (EC 5.4.2.11); phosphoglycerate mutase (2,3-diphosphoglycerate-independent) (EC 5.4.2.12). Genes: TBLA0C03010 (TBLA_0C03010, I2H153), TBLA0G00870 (TBLA_0G00870, I2H6N2)
  (2R)-2-phosphoglycerate = (2R)-3-phosphoglycerate [RHEA:15901]
Step 4 of 5: phosphopyruvate hydratase (EC 4.2.1.11). Genes: TBLA0C06650 (TBLA_0C06650, I2H256), TBLA0E01540 (TBLA_0E01540, I2H4A9)
  (2R)-2-phosphoglycerate = phosphoenolpyruvate + H2O [RHEA:10164]
Step 5 of 5: pyruvate kinase (EC 2.7.1.40). Genes: TBLA0A04510 (TBLA_0A04510, I2GVU3)
  pyruvate + ATP = phosphoenolpyruvate + ADP + H(+) [RHEA:18157]

Not placed at a step:
Other members. Genes: TBLA0A05050 (TBLA_0A05050, I2GVZ6), TBLA0A07540 (TBLA_0A07540, I2GWP2), TBLA0B06320 (TBLA_0B06320, I2GZA4)
